One subsystem of EMBL GEMs Nostoc calcicola FACHB 389, a genome-scale metabolic model of Nostoc calcicola FACHB 389: 12 reactions and 15 genes.
The model file names no subsystems; reactions are grouped by the subsystem or pathway that their identifiers have in BiGG, VMH, KEGG or MetaCyc, so a group may be only a fragment of its pathway.

- NADP+ + Beta D glucose 6 phosphate -> 6-phospho-D-glucono-1,5-lactone + H+ + NADPH in the cytosol. Beta-D-Glucose-6-phosphate NADP+ 1-oxoreductase (EC 1.1.1.49), encoded by WP_073642022.1.
- D-Glucose 6-phosphate + NADP+ <-> 6-phospho-D-glucono-1,5-lactone + H+ + NADPH in the cytosol. Glucose 6-phosphate dehydrogenase (EC 1.1.1.49), encoded by WP_073642022.1.
- 6-phospho-D-glucono-1,5-lactone + H2O -> 6-Phospho-D-gluconate + H+ in the cytosol. 6-phosphogluconolactonase (EC 3.1.1.31), encoded by WP_073642579.1.
- 6-Phospho-D-gluconate + NADP+ -> CO2 + NADPH + D-Ribulose 5-phosphate in the cytosol. Phosphogluconate dehydrogenase (EC 1.1.1.44), encoded by WP_073638711.1.
- D-Ribulose 5-phosphate <-> D-Xylulose 5-phosphate in the cytosol. Ribulose 5-phosphate 3-epimerase (EC 5.1.3.1), encoded by WP_073643805.1.
- Alpha-D-Ribose 5-phosphate + D-Xylulose 5-phosphate <-> Glyceraldehyde 3-phosphate + Sedoheptulose 7-phosphate in the cytosol. Transketolase (EC 2.2.1.1), encoded by WP_073643169.1 or WP_073644159.1.
- Glyceraldehyde 3-phosphate + Sedoheptulose 7-phosphate <-> D-Erythrose 4-phosphate + D-Fructose 6-phosphate in the cytosol. Transaldolase (EC 2.2.1.2), encoded by WP_073642021.1 or WP_073643963.1 or WP_073645149.1.
- Sedoheptulose 1,7-bisphosphate <-> Dihydroxyacetone phosphate + D-Erythrose 4-phosphate in the cytosol. Sedoheptulose 1,7-bisphosphate D-glyceraldehyde-3-phosphate-lyase (EC 4.1.2.13), encoded by WP_073639455.1.
- D-Erythrose 4-phosphate + D-Xylulose 5-phosphate <-> D-Fructose 6-phosphate + Glyceraldehyde 3-phosphate in the cytosol. Transketolase (EC 2.2.1.1), encoded by WP_073643169.1 or WP_073644159.1.
- ATP + Sedoheptulose 7-phosphate -> ADP + H+ + Sedoheptulose 1,7-bisphosphate in the cytosol. Phosphofructokinase (s7p) (EC 2.7.1.11), encoded by WP_073640534.1.
- H2O + Sedoheptulose 1,7-bisphosphate -> Phosphate + Sedoheptulose 7-phosphate in the cytosol. Sedoheptulose-bisphosphatase (EC 3.1.3.37), encoded by WP_073642020.1 or WP_073642856.1.
- Alpha-D-Ribose 5-phosphate <-> D-Ribulose 5-phosphate in the cytosol. Ribose-5-phosphate isomerase (EC 5.3.1.6), encoded by WP_073639625.1 or WP_073641646.1.

Subsystem: Pentose phosphate pathway